KDO(2)-lipid A biosynthesis in Jannaschia faecimaris

Class: Glycolipid biosynthesis. Proteins placed by automatic annotation (unreviewed entries).

Other members. Genes: acpP (SAMN05444004_11011, A0A1H3RYM3)
